Organism: Leersia perrieri

Inferred computationally, by protein orthology, from the curated rice pathway; names of forms and residue numbers follow that pathway's proteins.

Steps:

Step 1. Formation of L-Gln from L-Glu in cytosol
NH3 + ATP + L-Glu → ADP + L-Gln + Pi
Location: cytosol
Enzyme or catalyst: LPERR03G26420, glutamine synthetase activity (EC 6.3.1.2)
Where:
  L-Glu = L-glutamate(1-)
  L-Gln = L-glutamine zwitterion
Leads on, in another pathway, to: L-glutamine+2-oxaloglutarate+ 2 reduced ferredoxins->2 L-glutamate+2 oxidized ferredoxins; glutamate synthesis (NADH dependent) plastidic

Members (1): LPERR03G26420

Pathway: Glutamine biosynthesis I
Plant Reactome R-LPE-1119293; GO: L-glutamine biosynthetic process (GO:1901704)

Part of: Amino acid biosynthesis